Protoheme biosynthesis in Umbelopsis isabellina

Class: Porphyrin-containing compound metabolism. Proteins placed by automatic annotation (unreviewed entries).

Sub-pathway: protoheme from protoporphyrin-IX
Step 1 of 1: protoporphyrin ferrochelatase (EC 4.98.1.1). Genes: INT43_002367 (A0A8H7Q6E7)
  heme b + 2 H(+) = protoporphyrin IX + Fe(2+) [RHEA:22584]
